FoF1-type ATP synthase in Propionimicrobium PCR01-08-3

Genome GCF_030286045.1 (Actinomycetota); 9 of 12 orthologous groups present.

- AtpA, FoF1-type ATP synthase, alpha subunit (COG0056; EC 7.1.2.2): QQ658_RS05600 (WP_286026672.1, 544 aa)
- AtpD, FoF1-type ATP synthase, beta subunit (COG0055; EC 7.1.2.2): QQ658_RS05610 (WP_286026674.1, 484 aa)
- AtpG, FoF1-type ATP synthase, gamma subunit (COG0224; EC 7.1.2.2): QQ658_RS05605 (WP_286026673.1, 305 aa)
- AtpH, FoF1-type ATP synthase, delta subunit (COG0712; EC 7.1.2.2): QQ658_RS05595 (WP_286026671.1, 258 aa)
- AtpC, FoF1-type ATP synthase, epsilon subunit (COG0355; EC 7.1.2.2): QQ658_RS05615 (WP_286026675.1, 141 aa)
- AtpB, FoF1-type ATP synthase, membrane subunit a (COG0356; EC 7.1.2.2): QQ658_RS05580 (WP_286026668.1, 255 aa)
- AtpF, FoF1-type ATP synthase, membrane subunit b or b' (COG0711; EC 7.1.2.2): QQ658_RS05590 (WP_286026670.1, 205 aa)
- AtpE, FoF1-type ATP synthase, membrane subunit c/Archaeal/vacuolar-type H+-ATPase, subunit K (COG0636; EC 7.1.2.2): QQ658_RS05585 (WP_286026669.1, 73 aa)
- AtpZ, FoF1-type ATP synthase AtpZ/Atp1/AtpQ subunit, putative Ca2+/Mg2+ transporter (COG5336; EC 7.1.2.2): QQ658_RS05575 (WP_286026667.1, 96 aa)
Not found in this genome: AtpI (COG3312), Atp1 (COG5756), AtpR (COG5757)
